Organism: Allosphingosinicella ginsenosidimutans. Proteins placed by automatic annotation (unreviewed entries).

Member: L-erythrulose-1-phosphate isomerase (EC 5.3.1.33). Genes: tpiA (FRZ32_13510, A0A5C6TXU6)
  L-erythrulose 1-phosphate = D-erythrulose 4-phosphate [RHEA:49588]

Pathway: erythritol degradation (carbohydrate metabolism) in Allosphingosinicella ginsenosidimutans.
